EMBL GEMs Kordiimonas lacus S3 22: Sulfur metabolism
Organism: Kordiimonas lacus S3 22
3 reactions and 3 genes.
The model file names no subsystems; reactions are grouped by the subsystem or pathway that their identifiers have in BiGG, VMH, KEGG or MetaCyc, so a group may be only a fragment of its pathway.

reaction | equation | compartment | EC | gene rule | PMID
Adenosine 5'-phosphosulfate reductase; | Adenosine 5'-phosphosulfate + Reduced thioredoxin => AMP + 2 H+ + Sulfite + Oxidized thioredoxin | cytosol | 1.8.4.10 | WP_068302017.1 | -
Sulfite reductase (NADPH2) | 5 H+ + 3 NADPH + Sulfite => 3 H2O + Hydrogen sulfide + 3 NADP+ | cytosol | 1.8.1.2 | WP_068302019.1 and WP_068302335.1 | -
Metanesulfonate reductase  NADPH2 | 3 H2O + 3 NADP+ + Methanethiol <=> 4 H+ + Methanesulfonate + 3 NADPH | cytosol | 1.8.2.2 | - | -

Genes: WP_068302017.1, WP_068302019.1, WP_068302335.1